Organism: Chelonoidis abingdonii. Proteins placed by automatic annotation (unreviewed entries).

Member: sulfite oxidase (EC 1.8.3.1). Genes: SUOX (A0A8C0GIT8)
  sulfite + O2 + H2O = sulfate + H2O2 [RHEA:24600]

Pathway: sulfur metabolism (energy metabolism) in Chelonoidis abingdonii.
